# Nucleotide metabolism > purines > catabolism > S-allantoin synthase (TTL)

Organism: Aegilops tauschii
Source: MapMan bin assignment (PLAZA 5.0)

Genes assigned to this bin (1):
- AET4Gv20515100

Identifier: 6.1.5.6
Parent bin: Nucleotide metabolism > purines > catabolism
